MapMan bin: Protein homeostasis > proteolysis > serine-type peptidase activities > mitochondrion Clp-type protease complex
Species: Asparagus officinalis
Database: MapMan bin assignment (PLAZA 5.0)
Identifier: 19.4.2.8
Parent bin: Protein homeostasis > proteolysis > serine-type peptidase activities
Child terms with annotated genes: Protein homeostasis > proteolysis > serine-type peptidase activities > mitochondrion Clp-type protease complex > proteolytic component ClpP2 (1); Protein homeostasis > proteolysis > serine-type peptidase activities > mitochondrion Clp-type protease complex > chaperone component ClpX (3)

Protein homeostasis > proteolysis > serine-type peptidase activities > mitochondrion Clp-type protease complex > proteolytic component ClpP2 (1):
- evm.TU.AsparagusV1_03.380.V1.1

Protein homeostasis > proteolysis > serine-type peptidase activities > mitochondrion Clp-type protease complex > chaperone component ClpX (3):
evm.TU.AsparagusV1_02.528.V1.1, evm.TU.AsparagusV1_04.2698.V1.1, evm.TU.AsparagusV1_05.2007.V1.1
